Pyridoxine 5'-phosphate biosynthesis in Mus caroli

Class: Cofactor biosynthesis. Proteins placed by automatic annotation (unreviewed entries).

Sub-pathway: pyridoxine 5'-phosphate from D-erythrose 4-phosphate
Step 3 of 5: phosphoserine transaminase (EC 2.6.1.52). Genes: Psat1 (A0A6P5P0I8)
  O-phospho-L-serine + 2-oxoglutarate = 3-phosphooxypyruvate + L-glutamate [RHEA:14329]
